# Pyruvate metabolism - Heyndrickxia coagulans 2-6
KEGG pathway bck00620
Organism: Heyndrickxia coagulans 2-6 (Prokaryotes > Bacteria > Bacilli > Heyndrickxia)
Genes are placed on KEGG's reference pathway by orthology. The organism may not use every step.
Class: Metabolism > Carbohydrate metabolism

Pyruvate oxidation, pyruvate => acetyl-CoA (module M00307, complete in this genome)
1. Pyruvate + Thiamin diphosphate => 2-(alpha-Hydroxyethyl)thiamine diphosphate. Pyruvate + Thiamin diphosphate <=> 2-(alpha-Hydroxyethyl)thiamine diphosphate + CO2 (R00014, EC 1.2.4.1). Catalysed by pyruvate dehydrogenase E1 component subunit alpha: BCO26_0962; pyruvate dehydrogenase E1 component subunit beta: BCO26_0963.
2. 2-(alpha-Hydroxyethyl)thiamine diphosphate + Enzyme N6-(lipoyl)lysine <=> [Dihydrolipoyllysine-residue acetyltransferase] S-acetyldihydrolipoyllysine + Thiamin diphosphate (R03270, EC 1.2.4.1). Catalysed by pyruvate dehydrogenase E1 component subunit alpha: BCO26_0962; pyruvate dehydrogenase E1 component subunit beta: BCO26_0963.
3. [Dihydrolipoyllysine-residue acetyltransferase] S-acetyldihydrolipoyllysine <=> Acetyl-CoA + Enzyme N6-(dihydrolipoyl)lysine. Acetyl-CoA + Enzyme N6-(dihydrolipoyl)lysine <=> CoA + [Dihydrolipoyllysine-residue acetyltransferase] S-acetyldihydrolipoyllysine (R02569, EC 2.3.1.12). Catalysed by pyruvate dehydrogenase E2 component (dihydrolipoyllysine-residue acetyltransferase): pdhC (BCO26_0964), acoC (BCO26_1408).
- Alternative to steps 1-3: Pyruvate => Acetyl-CoA. Pyruvate + CoA + NAD+ <=> Acetyl-CoA + CO2 + NADH + H+ (R00209, EC 1.2.1.104). Catalysed by pyruvate dehydrogenase E1 component subunit alpha: BCO26_0962; pyruvate dehydrogenase E1 component subunit beta: BCO26_0963; dihydrolipoyl dehydrogenase: pdhD (BCO26_0965), acoL (BCO26_1409), BCO26_1640; pyruvate dehydrogenase E2 component (dihydrolipoyllysine-residue acetyltransferase): pdhC, acoC.
4. Enzyme N6-(dihydrolipoyl)lysine <=> Enzyme N6-(lipoyl)lysine. Enzyme N6-(dihydrolipoyl)lysine + NAD+ <=> Enzyme N6-(lipoyl)lysine + NADH + H+ (R07618, EC 1.8.1.4). Catalysed by dihydrolipoyl dehydrogenase: pdhD, acoL, BCO26_1640.

Phosphate acetyltransferase-acetate kinase pathway, acetyl-CoA => acetate (module M00579, complete in this genome)
1. Acetyl-CoA <=> Acetyl phosphate. Acetyl-CoA + Orthophosphate <=> CoA + Acetyl phosphate (R00230, EC 2.3.1.8). Catalysed by phosphate acetyltransferase: eutD (BCO26_2850).
2. Acetyl phosphate <=> Acetate. ATP + Acetate <=> ADP + Acetyl phosphate (R00315, EC 2.7.2.1). Catalysed by acetate kinase: BCO26_0892, BCO26_1984.

CAM (Crassulacean acid metabolism), dark (module M00168, complete in this genome)
1. Phosphoenolpyruvate + CO2 => Oxaloacetate. Orthophosphate + Oxaloacetate <=> H2O + Phosphoenolpyruvate + CO2 (R00345, EC 4.1.1.31). Catalysed by phosphoenolpyruvate carboxylase: BCO26_0529.
2. Oxaloacetate <=> (S)-Malate. (S)-Malate + NAD+ <=> Oxaloacetate + NADH + H+ (R00342, EC 1.1.1.37). Catalysed by malate dehydrogenase: BCO26_1962.

Further reactions
- Pyruvate <=> Phosphoenolpyruvate. ATP + Pyruvate + Orthophosphate <=> AMP + Phosphoenolpyruvate + Diphosphate (R00206, EC 2.7.9.1). Catalysed by pyruvate, orthophosphate dikinase: ppsA (BCO26_1366).
- Phosphoenolpyruvate => Pyruvate. ATP + Pyruvate <=> ADP + Phosphoenolpyruvate (R00200, EC 2.7.1.40). Catalysed by pyruvate kinase: BCO26_1967.
- Acetyl phosphate => Acetate. Acetyl phosphate + H2O <=> Acetate + Orthophosphate (R00317, EC 3.6.1.7). Catalysed by acylphosphatase: yflL (BCO26_1740).
- Acetyl-CoA + Formate <=> Pyruvate. Acetyl-CoA + Formate <=> CoA + Pyruvate (R00212, EC 2.3.1.54). Catalysed by formate C-acetyltransferase: BCO26_2284.
- Acetate <=> Acetyl adenylate. ATP + Acetate <=> Diphosphate + Acetyl adenylate (R00316, EC 6.2.1.1). Catalysed by acetyl-CoA synthetase: BCO26_1992, acsA (BCO26_2022).
- Acetyl adenylate <=> Acetyl-CoA. Acetyl adenylate + CoA <=> AMP + Acetyl-CoA (R00236, EC 6.2.1.1). Catalysed by acetyl-CoA synthetase: BCO26_1992, acsA.
- Acetyl-CoA => Acetoacetyl-CoA. 2 Acetyl-CoA <=> CoA + Acetoacetyl-CoA (R00238, EC 2.3.1.9). Catalysed by acetyl-CoA C-acetyltransferase: BCO26_0198, mmgA (BCO26_2834).
- Acetyl-CoA => (S)-Malate. (S)-Malate + CoA <=> Acetyl-CoA + H2O + Glyoxylate (R00472, EC 2.3.3.9). Catalysed by malate synthase: BCO26_2644.
- (S)-Malate <=> Pyruvate. (S)-Malate + NAD+ <=> Pyruvate + CO2 + NADH + H+ (R00214, EC 1.1.1.38). Catalysed by malate dehydrogenase (oxaloacetate-decarboxylating): ytsJ (BCO26_1971).
- Pyruvate => Acetate. Pyruvate + Ubiquinone + H2O <=> Acetate + Ubiquinol + CO2 (R03145, EC 1.2.5.1). Catalysed by pyruvate dehydrogenase (quinone): poxB (BCO26_2902).
- Acetyl-CoA => Malonyl-CoA. ATP + Acetyl-CoA + HCO3- <=> ADP + Orthophosphate + Malonyl-CoA (R00742, EC 6.4.1.2). Catalysed by acetyl-CoA carboxylase, biotin carboxylase subunit: accC (BCO26_1659); acetyl-CoA carboxylase carboxyl transferase subunit alpha: accA (BCO26_1969); acetyl-CoA carboxylase carboxyl transferase subunit beta: accD (BCO26_1970); acetyl-CoA carboxylase biotin carboxyl carrier protein: accB (BCO26_1660).
- Acetyl-CoA => alpha-Isopropylmalate. alpha-Isopropylmalate + CoA <=> Acetyl-CoA + 3-Methyl-2-oxobutanoic acid + H2O (R01213, EC 2.3.3.13). Catalysed by 2-isopropylmalate synthase: leuA (BCO26_2364).
- Oxaloacetate <=> Phosphoenolpyruvate. ATP + Oxaloacetate <=> ADP + Phosphoenolpyruvate + CO2 (R00341, EC 4.1.1.49). Catalysed by phosphoenolpyruvate carboxykinase (ATP): BCO26_2067.
- Phosphoenolpyruvate => Pyruvate. Nucleoside triphosphate + Pyruvate <=> NDP + Phosphoenolpyruvate (R02320, EC 2.7.1.40). Catalysed by pyruvate kinase: BCO26_1967.
- (S)-Malate <=> Fumarate. (S)-Malate <=> Fumarate + H2O (R01082, EC 4.2.1.2). Catalysed by fumarate hydratase, class II: fumC (BCO26_0741).
- (S)-Malate <=> Oxaloacetate. (S)-Malate + FAD <=> Oxaloacetate + FADH2 (R01257, EC 1.1.5.4). Catalysed by malate dehydrogenase (quinone): BCO26_2932.
- (S)-Lactate <=> Pyruvate. (S)-Lactate + NAD+ <=> Pyruvate + NADH + H+ (R00703, EC 1.1.1.27). Catalysed by L-lactate dehydrogenase: BCO26_0531, BCO26_1424.
- Acetaldehyde <=> Acetyl-CoA. Acetaldehyde + CoA + NAD+ <=> Acetyl-CoA + NADH + H+ (R00228, EC 1.2.1.10). Catalysed by acetaldehyde dehydrogenase / alcohol dehydrogenase: BCO26_0567.
- Acetaldehyde <=> Acetate. Acetaldehyde + NAD+ + H2O <=> Acetate + NADH + H+ (R00710, EC 1.2.1.3). Catalysed by aldehyde dehydrogenase (NAD+): dhaS (BCO26_1277).
- Ethanol <=> Acetaldehyde. Ethanol + NAD+ <=> Acetaldehyde + NADH + H+ (R00754, EC 1.1.1.1). Catalysed by S-(hydroxymethyl)glutathione dehydrogenase / alcohol dehydrogenase: BCO26_0370, adhB (BCO26_1901); acetaldehyde dehydrogenase / alcohol dehydrogenase: BCO26_0567; alcohol dehydrogenase, propanol-preferring: BCO26_2625.
- (R)-S-Lactoylglutathione => (R)-Lactate. (R)-S-Lactoylglutathione + H2O <=> Glutathione + (R)-Lactate (R01736, EC 3.1.2.6). Catalysed by hydroxyacylglutathione hydrolase: BCO26_1697.
- Methylglyoxal <=> (S)-Lactaldehyde. (S)-Lactaldehyde + NADP+ <=> Methylglyoxal + NADPH + H+ (R02260, EC 1.1.1.283). Catalysed by methylglyoxal/glyoxal reductase: BCO26_2152.

Other genes on the map
- BCO26_0201: D-isomer specific 2-hydroxyacid dehydrogenase NAD-binding protein [K00090; EC 1.1.1.79, 1.1.1.81, 1.1.1.215]
- BCO26_0805: 5-carboxymethyl-2-hydroxymuconate Delta-isomerase [K29029; EC 5.3.2.2]

Compounds on the reference map, across all species
Pyruvate; Acetyl-CoA; Acetate; Oxaloacetate; Succinate; Formate; Thiamin diphosphate; Phosphoenolpyruvate; Malonyl-CoA; Acetaldehyde; Fumarate; (S)-Malate; (S)-Lactate; Acetyl phosphate; (R)-Lactate; Acetoacetyl-CoA; (S)-Lactaldehyde; Ethanol; Methylglyoxal; (R)-Lactaldehyde; (R)-2-Hydroxybutane-1,2,4-tricarboxylate; (R)-2-Ethylmalate; alpha-Isopropylmalate; Acetylenedicarboxylate; (R)-S-Lactoylglutathione; 2-Hydroxyethylenedicarboxylate; 2-(alpha-Hydroxyethyl)thiamine diphosphate; Acetyl adenylate; 2-Propylmalate; Enzyme N6-(lipoyl)lysine; Enzyme N6-(dihydrolipoyl)lysine; [Dihydrolipoyllysine-residue acetyltransferase] S-acetyldihydrolipoyllysine

Modules complete in this genome
- Phosphate acetyltransferase-acetate kinase pathway, acetyl-CoA => acetate (M00579)
- CAM (Crassulacean acid metabolism), dark (M00168)
- Pyruvate oxidation, pyruvate => acetyl-CoA (M00307)

Related pathways
- Glycolysis / Gluconeogenesis; Citrate cycle (TCA cycle); Fatty acid biosynthesis; Alanine, aspartate and glutamate metabolism; Glycine, serine and threonine metabolism; Valine, leucine and isoleucine biosynthesis; Lysine biosynthesis; Glyoxylate and dicarboxylate metabolism; Propanoate metabolism; Butanoate metabolism; Nicotinate and nicotinamide metabolism
